Pathway: Phenylalanine, tyrosine and tryptophan biosynthesis - Candidatus Nanohalovita haloferacivicina
KEGG pathway nhf00400
Organism: Candidatus Nanohalovita haloferacivicina (Prokaryotes > Archaea > Nanohalarchaeota > Nanohalovita)
Derived from the reference map by orthology, which does not show that the pathway is active here.
Only part of this genome's gene assignments is listed here.
Class: Metabolism > Amino acid metabolism

Reactions
  Phenylpyruvate <=> L-Phenylalanine. L-Phenylalanine + 2-Oxoglutarate <=> Phenylpyruvate + L-Glutamate (R00694, EC 2.6.1.1). Catalysed by aspartate aminotransferase: aspB (HBNXNv_0068).
  3-(4-Hydroxyphenyl)pyruvate <=> L-Tyrosine. L-Tyrosine + 2-Oxoglutarate <=> 3-(4-Hydroxyphenyl)pyruvate + L-Glutamate (R00734, EC 2.6.1.1). Catalysed by aspartate aminotransferase: aspB.
